Chloroalkane and chloroalkene degradation in Thermoanaerobacter sp. (strain X514)
Subsystem of Path2Models BMID000000141917, a genome-scale metabolic model of Thermoanaerobacter sp. (strain X514). It holds 3 reactions and 3 genes.
The model assigns no subsystems; reactions are grouped by the KEGG pathway of their KEGG reaction, so a group may be only a fragment of its pathway. Arrows are two-way because the pipeline did not curate directions.

reaction | equation | compartment | EC | gene rule | PMID
MNXR16035_i: R05351 | H(+) + NADH(2-) + acetyl-CoA(4-) <-> CoA + oxirane + NAD(+) | intracellular | 1.1.1.- | Teth514_0241 | -
MNXR15972_i: trans-3-Chloro-2-propene-1-ol:NAD+ oxidoreductase | H(+) + NADH(2-) + trans-3-Chloroallyl aldehyde <-> 3-chloroprop-2-en-1-ol + NAD(+) | intracellular | 1.1.1.1 | Teth514_0627 or Teth514_1935 | -
MNXR15973_i: cis-3-chloro-2-propene-1-ol:NAD+ oxidoreductase | H(+) + NADH(2-) + cis-3-Chloroallyl aldehyde <-> cis-3-chloroprop-2-en-1-ol + NAD(+) | intracellular | 1.1.1.1 | Teth514_0627 or Teth514_1935 | -

Genes: Teth514_0241, Teth514_0627, Teth514_1935